One subsystem of EMBL GEMs Corynebacterium phocae M408 89 1, a genome-scale metabolic model of Corynebacterium phocae M408 89 1: 3 reactions and 2 genes.
The model file names no subsystems; reactions are grouped by the subsystem or pathway that their identifiers have in BiGG, VMH, KEGG or MetaCyc, so a group may be only a fragment of its pathway.

reaction | equation | compartment | EC | gene rule | PMID
Glycolate oxidase | Glycolate + O2 -> Glyoxylate + Hydrogen peroxide | cytosol | 1.1.3.15 | - | -
Glyoxylate oxidase | Glyoxylate + H2O + Nicotinamide adenine dinucleotide -> 2 H+ + Nicotinamide adenine dinucleotide - reduced + Oxalate | cytosol | - | WP_075735821.1 or WP_075736186.1 | -
Serine-glyoxilate aminotransferase | Glyoxylate + L-Serine <-> Glycine + Hydroxypyruvate | cytosol | 2.6.1.45 | - | -

Subsystem: Glyoxylate and dicarboxylate metabolism